# Prupe.1G126000 targets

Organism: Prunus persica
Source: PlantRegMap
Method: promoter motif matches that lie in conserved elements or pass the FunTFBS conservation filter

Targets with a functional binding site (FunTFBS) (22):
Prupe.4G018700, Prupe.4G110700, Prupe.4G035900, Prupe.3G242400, Prupe.5G045200, Prupe.6G323000, Prupe.6G037000, Prupe.7G251600, Prupe.3G222300, Prupe.2G321600, Prupe.2G169900, Prupe.3G001000, Prupe.6G174400, Prupe.1G471400, Prupe.6G145500, Prupe.5G216500, Prupe.8G017900, Prupe.5G046400, Prupe.6G239800, Prupe.6G239900, Prupe.1G024400, Prupe.5G176100

Targets with a motif in a conserved element (162):
Prupe.5G139800, Prupe.2G012800, Prupe.6G277600, Prupe.8G126600, Prupe.6G057400, Prupe.1G551000, Prupe.5G221300, Prupe.7G182000, Prupe.5G105200, Prupe.1G284300, Prupe.4G049900, Prupe.1G401700, Prupe.1G160100, Prupe.4G170300, Prupe.7G047800, Prupe.7G149500, Prupe.4G258200, Prupe.6G101600, Prupe.7G056000, Prupe.3G188300, Prupe.6G014900, Prupe.3G173500, Prupe.7G077200, Prupe.1G108500, Prupe.5G131400,
Prupe.4G108100, Prupe.4G199400, Prupe.3G022700, Prupe.3G055900, Prupe.3G144100, Prupe.6G253900, Prupe.2G201100, Prupe.3G274200, Prupe.4G117800, Prupe.3G214500, Prupe.2G298000, Prupe.6G246700, Prupe.7G162600, Prupe.4G047300, Prupe.6G350400, Prupe.1G302600, Prupe.2G072300, Prupe.1G509200, Prupe.8G172500, Prupe.7G094000, Prupe.1G238000, Prupe.6G271500, Prupe.3G045000, Prupe.6G088700, Prupe.8G204100,
Prupe.7G257200, Prupe.5G191200, Prupe.8G224000, Prupe.5G024600, Prupe.4G049100, Prupe.7G248000, Prupe.3G301800, Prupe.5G144800, Prupe.4G109200, Prupe.3G233600, Prupe.4G247800, Prupe.6G350300, Prupe.1G418800, Prupe.1G133100, Prupe.2G079100, Prupe.1G105700, Prupe.2G289600, Prupe.8G224900, Prupe.5G169500, Prupe.7G038500, Prupe.2G299800, Prupe.6G277100, Prupe.4G006900, Prupe.2G314400, Prupe.1G417100,
Prupe.1G131600, Prupe.5G130100, Prupe.I002300, Prupe.2G254100, Prupe.6G277200, Prupe.3G058100, Prupe.3G240100, Prupe.2G008300, Prupe.3G262200, Prupe.6G123700, Prupe.3G257700, Prupe.3G267800, Prupe.1G353300, Prupe.5G084000, Prupe.7G125800, Prupe.1G180400, Prupe.4G030900, Prupe.3G133500, Prupe.8G147200, Prupe.7G245500, Prupe.6G337700, Prupe.1G269700, Prupe.4G079000, Prupe.2G236300, Prupe.6G101500,
Prupe.5G046500, Prupe.1G127400, Prupe.6G034200, Prupe.1G284400, Prupe.4G234400, Prupe.6G268700, Prupe.5G152700, Prupe.1G530300, Prupe.3G102400, Prupe.6G339700, Prupe.5G243900, Prupe.3G212300, Prupe.6G293600, Prupe.7G026200, Prupe.5G136400, Prupe.3G095200, Prupe.6G237300, Prupe.2G289700, Prupe.4G086400, Prupe.4G137900, Prupe.1G391700, Prupe.4G116300, Prupe.3G134100, Prupe.1G494200, Prupe.2G256700,
Prupe.4G001300, Prupe.6G013200, Prupe.1G210100, Prupe.4G196500, Prupe.8G024100, Prupe.1G546200, Prupe.1G306200, Prupe.4G109300, Prupe.7G135000, Prupe.3G048900, Prupe.4G050700, Prupe.2G170400, Prupe.8G191500, Prupe.4G043100, Prupe.7G024600, Prupe.3G299100, Prupe.5G137600, Prupe.1G531400, Prupe.3G223800, Prupe.1G415200, Prupe.3G271200, Prupe.3G119800, Prupe.4G050400, Prupe.4G234300, Prupe.6G268500,
Prupe.7G097100, Prupe.2G039000, Prupe.1G344700, Prupe.3G262600, Prupe.5G048500, Prupe.1G258600, Prupe.2G251700, Prupe.3G291600, Prupe.5G019100, Prupe.1G128300, Prupe.5G077500, Prupe.1G254100
